Organism: Canis lupus familiaris
Source: Rat Genome Database Pathway Ontology annotations
Evidence codes: ISO sequence orthology

Genes annotated directly (42):
- PRR5L (proline rich 5 like): ISO PMID:22500797
- AKT1S1 (AKT1 substrate 1): ISO from PID; ISO PMID:19339977
- DEPTOR (DEP domain containing MTOR interacting protein): ISO from PID; ISO PMID:22500797
- NPRL3 (NPR3 like, GATOR1 complex subunit): ISO PMID:24698685
- RRAGB (Ras related GTP binding B): ISO from PID; ISO PMID:19339977
- LAMTOR2 (late endosomal/lysosomal adaptor, MAPK and MTOR activator 2): ISO PMID:24698685
- TSC1 (TSC complex subunit 1): ISO from PID; ISO PMID:16885148
- RPS6KB2 (ribosomal protein S6 kinase B2): ISO PMID:11574531; ISO PMID:16885148
- RICTOR (RPTOR independent companion of MTOR complex 2): ISO from PID; ISO PMID:16885148; ISO PMID:17110594
- MIOS (meiosis regulator for oocyte development): ISO PMID:24698685
- RRAGD (Ras related GTP binding D): ISO from PID; ISO PMID:19339977
- LOC102156380 (ragulator complex protein LAMTOR5-like): ISO PMID:24698685
- LAMTOR1 (late endosomal/lysosomal adaptor, MAPK and MTOR activator 1): ISO PMID:24698685
- PRR5 (proline rich 5): ISO from PID; ISO PMID:22500797
- EIF4EBP1 (eukaryotic translation initiation factor 4E binding protein 1): ISO from PID; ISO PMID:16885148
- TTI1 (TELO2 interacting protein 1): ISO PMID:22500797
- TELO2 (telomere maintenance 2): ISO PMID:22500797
- RRAGC (Ras related GTP binding C): ISO from PID; ISO PMID:19339977
- CASTOR2 (cytosolic arginine sensor for mTORC1 subunit 2): ISO PMID:27015302
- LAMTOR4 (late endosomal/lysosomal adaptor, MAPK and MTOR activator 4): ISO PMID:24698685
- RRAGA (Ras related GTP binding A): ISO from PID; ISO PMID:19339977
- TSC2 (TSC complex subunit 2): ISO from PID; ISO PMID:12869586; ISO PMID:16885148
- FNIP2 (folliculin interacting protein 2): ISO PMID:27076075
- WDR24 (WD repeat domain 24): ISO PMID:24698685
- WDR59 (WD repeat domain 59): ISO PMID:24698685
- LAMTOR3 (late endosomal/lysosomal adaptor, MAPK and MTOR activator 3): ISO PMID:24698685
- DEPDC5 (DEP domain containing 5, GATOR1 subcomplex subunit): ISO PMID:24698685
- RPTOR (regulatory associated protein of MTOR complex 1): ISO from PID; ISO PMID:16885148; ISO PMID:17110594
- FNIP1 (folliculin interacting protein 1): ISO PMID:27076075
- MLST8 (MTOR associated protein, LST8 homolog): ISO from PID; ISO PMID:12718876
- NPRL2 (NPR2 like, GATOR1 complex subunit): ISO PMID:24698685
- SLC7A5 (solute carrier family 7 member 5): ISO PMID:25049270
- FKBP1A (FKBP prolyl isomerase 1A): ISO PMID:22500797
- CASTOR1 (cytosolic arginine sensor for mTORC1 subunit 1): ISO PMID:27015302
- MAPKAP1 (MAPK associated protein 1): ISO from PID; ISO PMID:19339977
- MTOR (mechanistic target of rapamycin kinase): ISO from PID; ISO PMID:16885148; ISO PMID:17110594
- CXCL8 (C-X-C motif chemokine ligand 8): ISO PMID:26078356
- SESN2 (sestrin 2): ISO PMID:27076075
- RHEB (Ras homolog, mTORC1 binding): ISO from PID; ISO PMID:16354680; ISO PMID:16885148
- FLCN (folliculin): ISO PMID:27076075
- RPS6KB1 (ribosomal protein S6 kinase B1): ISO from PID; ISO PMID:11574531; ISO PMID:16885148
- LPIN1 (lipin 1): ISO PMID:11792863

Genes annotated directly: ISO from PID (51):
AKT1, ATG13, BNIP3, BRAF, CCNE1, CDK2, CLIP1, CYCS, DDIT4, EEF2, EEF2K, EIF4A1, EIF4B, EIF4E, FBXW11, HRAS, IKBKB, IRS1, MAP2K1, MAP2K2, MAPK1, MAPK3, NRAS, PDCD4, PDPK1,
PLD1, PLD2, PML, POLDIP3, PPARGC1A, PRKCA, PXN, RAC1, RAF1, RB1CC1, RHOA, RPS6KA1, RRN3, SFN, SGK1, SREBF1, SSPO, ULK1, ULK2, YWHAB, YWHAE, YWHAG, YWHAH, YWHAQ, YWHAZ,
YY1

Pathway: mTOR signaling pathway
The mTOR signaling pathway regulates cellular processes such as translation, ribosome biogenesis, cell growth and autophagy and is regulated by or responds to growth factors, energy metabolites and/or levels of nutrients.
Identifier: PW:0000180
Parent terms: is a pathway pertinent to DNA replication and repair, cell cycle, maintenance of genomic integrity, RNA and protein biosynthesis; part of energy homeostasis pathway
